Organism: Gluconacetobacter diazotrophicus PA1 5. Proteins placed by automatic annotation (unreviewed entries).

Sub-pathway: pyridoxal 5'-phosphate from pyridoxine 5'-phosphate
Step 1 of 1: pyridoxal 5'-phosphate synthase (EC 1.4.3.5). Genes: pdxH (GDI3232, A9H0U7)
  pyridoxine 5'-phosphate + O2 = pyridoxal 5'-phosphate + H2O2 [RHEA:15149]
  pyridoxamine 5'-phosphate + O2 + H2O = pyridoxal 5'-phosphate + H2O2 + NH4(+) [RHEA:15817]

Pathway: pyridoxal 5'-phosphate salvage (cofactor metabolism) in Gluconacetobacter diazotrophicus PA1 5.
